Protein biosynthesis > translation initiation > Pre-Initiation Complex (PIC) module > eIF3 mRNA-to-PIC binding complex
Physcomitrium patens, MapMan bin assignment (PLAZA 5.0)

Identifier: 17.4.1.3
Parent bin: Protein biosynthesis > translation initiation > Pre-Initiation Complex (PIC) module
Child terms with annotated genes: Protein biosynthesis > translation initiation > Pre-Initiation Complex (PIC) module > eIF3 mRNA-to-PIC binding complex > component eIF3a (3); Protein biosynthesis > translation initiation > Pre-Initiation Complex (PIC) module > eIF3 mRNA-to-PIC binding complex > component eIF3j (5); Protein biosynthesis > translation initiation > Pre-Initiation Complex (PIC) module > eIF3 mRNA-to-PIC binding complex > component eIF3k (2); Protein biosynthesis > translation initiation > Pre-Initiation Complex (PIC) module > eIF3 mRNA-to-PIC binding complex > component eIF3l (2); Protein biosynthesis > translation initiation > Pre-Initiation Complex (PIC) module > eIF3 mRNA-to-PIC binding complex > component eIF3m (4); Protein biosynthesis > translation initiation > Pre-Initiation Complex (PIC) module > eIF3 mRNA-to-PIC binding complex > component eIF3b (2); Protein biosynthesis > translation initiation > Pre-Initiation Complex (PIC) module > eIF3 mRNA-to-PIC binding complex > component eIF3c (5); Protein biosynthesis > translation initiation > Pre-Initiation Complex (PIC) module > eIF3 mRNA-to-PIC binding complex > component eIF3d (3); Protein biosynthesis > translation initiation > Pre-Initiation Complex (PIC) module > eIF3 mRNA-to-PIC binding complex > component eIF3e (3); Protein biosynthesis > translation initiation > Pre-Initiation Complex (PIC) module > eIF3 mRNA-to-PIC binding complex > component eIF3f (2); Protein biosynthesis > translation initiation > Pre-Initiation Complex (PIC) module > eIF3 mRNA-to-PIC binding complex > component eIF3g (3); Protein biosynthesis > translation initiation > Pre-Initiation Complex (PIC) module > eIF3 mRNA-to-PIC binding complex > component eIF3h (3); Protein biosynthesis > translation initiation > Pre-Initiation Complex (PIC) module > eIF3 mRNA-to-PIC binding complex > component eIF3i (3)

Protein biosynthesis > translation initiation > Pre-Initiation Complex (PIC) module > eIF3 mRNA-to-PIC binding complex > component eIF3a (3):
LOC112277869, LOC112281619, LOC112279299

Protein biosynthesis > translation initiation > Pre-Initiation Complex (PIC) module > eIF3 mRNA-to-PIC binding complex > component eIF3j (5):
LOC112290707, Pp3c12_15100, LOC112281796, LOC112279532, LOC112276811

Protein biosynthesis > translation initiation > Pre-Initiation Complex (PIC) module > eIF3 mRNA-to-PIC binding complex > component eIF3k (2):
LOC112273867, LOC112295620

Protein biosynthesis > translation initiation > Pre-Initiation Complex (PIC) module > eIF3 mRNA-to-PIC binding complex > component eIF3l (2):
- LOC112274414 (uncharacterized LOC112274414)
- Pp3s48_70

Protein biosynthesis > translation initiation > Pre-Initiation Complex (PIC) module > eIF3 mRNA-to-PIC binding complex > component eIF3m (4):
Pp3c14_18645, Pp3c14_18640, Pp3c17_21340, LOC112294027

Protein biosynthesis > translation initiation > Pre-Initiation Complex (PIC) module > eIF3 mRNA-to-PIC binding complex > component eIF3b (2):
LOC112284860, LOC112288509

Protein biosynthesis > translation initiation > Pre-Initiation Complex (PIC) module > eIF3 mRNA-to-PIC binding complex > component eIF3c (5):
Pp3c4_24414 LOC112280043 LOC112290602 LOC112281649 LOC112277880

Protein biosynthesis > translation initiation > Pre-Initiation Complex (PIC) module > eIF3 mRNA-to-PIC binding complex > component eIF3d (3):
LOC112289264, LOC112280208, LOC112290425

Protein biosynthesis > translation initiation > Pre-Initiation Complex (PIC) module > eIF3 mRNA-to-PIC binding complex > component eIF3e (3):
- LOC112276854 (eukaryotic translation initiation factor 3 subunit E)
- LOC112273497 (eukaryotic translation initiation factor 3 subunit E)
- LOC112286026 (eukaryotic translation initiation factor 3 subunit E)

Protein biosynthesis > translation initiation > Pre-Initiation Complex (PIC) module > eIF3 mRNA-to-PIC binding complex > component eIF3f (2):
- LOC112284285 (eukaryotic translation initiation factor 3 subunit F)
- LOC112288186 (eukaryotic translation initiation factor 3 subunit F)

Protein biosynthesis > translation initiation > Pre-Initiation Complex (PIC) module > eIF3 mRNA-to-PIC binding complex > component eIF3g (3):
Pp3c9_20330 LOC112292198 LOC112286239

Protein biosynthesis > translation initiation > Pre-Initiation Complex (PIC) module > eIF3 mRNA-to-PIC binding complex > component eIF3h (3):
LOC112277620, LOC112283534, Pp3c25_2670

Protein biosynthesis > translation initiation > Pre-Initiation Complex (PIC) module > eIF3 mRNA-to-PIC binding complex > component eIF3i (3):
LOC112281122 LOC112291926 LOC112294554
